A KEGG organism pathway
Organism: Vibrio japonicus (Prokaryotes > Bacteria > other Gammaproteobacteria > Vibrio)
Genes are placed on KEGG's reference pathway by orthology. The organism may not use every step.

[Reactions]
* L-Methionine => S-Adenosyl-L-methionine. Orthophosphate + Diphosphate + S-Adenosyl-L-methionine <=> ATP + L-Methionine + H2O (R00177, EC 2.5.1.6). Catalysed by S-adenosylmethionine synthetase: metK (NP165_11415).
* 3-Dehydroshikimate => 3,5-Dehydroshikimate. 3-Dehydroshikimate + NADP+ <=> 3,5-Dehydroshikimate + NADPH + H+ (R12885, EC 1.1.1.25). Catalysed by shikimate dehydrogenase: aroE (NP165_00245).

Name of this pathway: Biosynthesis of various plant secondary metabolites - Vibrio japonicus
KEGG pathway vjp00999
Class: Metabolism > Biosynthesis of other secondary metabolites
